Autophagy - animal - Branchiostoma belcheri (Belcher's lancelet)
KEGG pathway bbel04140
Organism: Branchiostoma belcheri (Belcher's lancelet) (Eukaryotes > Animals > other Chordates > Cephalochordates)
Genes are placed on KEGG's reference pathway by orthology. The organism may not use every step.
Class: Cellular Processes > Transport and catabolism

Autophagy (or macroautophagy) is a cellular catabolic pathway involving in protein degradation, organelle turnover, and non-selective breakdown of cytoplasmic components, which is evolutionarily conserved among eukaryotes and exquisitely regulated. This progress initiates with production of the autophagosome, a double-membrane intracellular structure of reticular origin that engulfs cytoplasmic contents and ultimately fuses with lysosomes for cargo degradation. Autophagy is regulated in response to extra- or intracellular stress and signals such as starvation, growth factor deprivation and ER stress. Constitutive level of autophagy plays an important role in cellular homeostasis and maintains quality control of essential cellular components.

## Interactions and regulation (reference wiring, genes placed by orthology)
* 109485401 [PTEN] inhibits Phosphatidylinositol-3,4,5-trisphosphate by dephosphorylation.
* Phosphatidylinositol-3,4,5-trisphosphate activates 109462798 [PDPK1].
* 109462798 [PDPK1] activates 109465749 [AKT] by phosphorylation.
* 109465749 [AKT] inhibits the complex of 109484627 [TSC2] + 109482615 [TSC1] by phosphorylation.
* The complex of 109484627 [TSC2] + 109482615 [TSC1] inhibits 109481170 [RHEB].
* 109481170 [RHEB] activates the complex of 109471238 [RAPTOR] + 109467011 [DEPTOR] + 109479983 [MTOR] + 109488272 [MLST8].
* The complex of 109471238 [RAPTOR] + 109467011 [DEPTOR] + 109479983 [MTOR] + 109488272 [MLST8] activates 109463978 [IGBP1] and 109462865 [RPS6KB].
* The complex of 109471238 [RAPTOR] + 109467011 [DEPTOR] + 109479983 [MTOR] + 109488272 [MLST8] inhibits 109465812 [ULK1] and 109462357 [ATG13] by phosphorylation.
* 109462865 [RPS6KB] indirectly inhibits 109465793 [IRS2].
* 109465793 [IRS2] activates 109479966 [PIK3CA_B_D]/109480004 [PIK3CA_B_D]/109475961 [PIK3R1_2_3].
* 109479966 [PIK3CA_B_D]/109480004 [PIK3CA_B_D]/109475961 [PIK3R1_2_3] activates Phosphatidylinositol-3,4,5-trisphosphate by phosphorylation.
* 109463978 [IGBP1] activates 109485463 [PPP2C].
* 109485463 [PPP2C] inhibits 109465812 [ULK1] by dephosphorylation.
* 109465812 [ULK1] activates 109469951 [ATG2], 109465158 [RB1CC1], 109462357 [ATG13], 109462221 [BECN], 109486800 [AMBRA1] and 109487364 [SMCR8] by phosphorylation.
* 109465812 [ULK1] activates 109471056 [ATG14L].
* 109465812 [ULK1] binds 109463227 [ATG101].
* 109462357 [ATG13] activates 109461492 [ATG9], 109471056 [ATG14L] and 109467702 [VMP1].
* 109462357 [ATG13] binds 109465158 [RB1CC1] and 109463227 [ATG101].
* 109465158 [RB1CC1] activates 109463968 [ATG16L1].
* 109467702 [VMP1] activates 109462221 [BECN].
* 109462221 [BECN] activates 109471503 [NRBF2] and 109463078 [PIK3C3].
* 109471503 [NRBF2] activates 109463078 [PIK3C3].
* 109463078 [PIK3C3] activates 1-Phosphatidyl-D-myo-inositol by phosphorylation.
* 109471056 [ATG14L] activates 109471503 [NRBF2].
* 109471056 [ATG14L] binds 109462221 [BECN].
* 109469951 [ATG2] binds 109463290 [WDR45]/109471598 [WDR45].
* 109463290 [WDR45]/109471598 [WDR45] activates 109463968 [ATG16L1].
* 109486800 [AMBRA1] activates 109462221 [BECN] by phosphorylation.
* 109486800 [AMBRA1] activates 109461774 [TRAF6]/109486976 [TRAF6].
* 109461774 [TRAF6]/109486976 [TRAF6] activates 109465812 [ULK1] by ubiquitination.
* 109481866 [KRAS] group (109481866 [KRAS], 109484196 [KRAS], 109478112 [MRAS], 109476597 [RRAS2]) indirectly activates 109462798 [PDPK1].
* 109466296 [MAP2K1] activates 109468543 [ERK] by phosphorylation.
* 109468543 [ERK] activates the complex of 109484627 [TSC2] + 109482615 [TSC1] by phosphorylation.
* 109467011 [DEPTOR] inhibits 109479983 [MTOR].
* 109463591 [TBK1]/109477818 [TBK1] activates 109487364 [SMCR8] by phosphorylation.
* The complex of 109475158 [C9ORF72] + 109482382 [WDR41] + 109487364 [SMCR8] activates 109468954 [RAB8A]/109487431 [RAB39B].
* 109468954 [RAB8A]/109487431 [RAB39B] binds GDP.
* 109468954 [RAB8A]/109487431 [RAB39B] binds GTP.
* 109468954 [RAB8A]/109487431 [RAB39B] activates 109487701 [SQSTM1].
* 109474871 [RAB1A] activates 109475158 [C9ORF72].
* 109475158 [C9ORF72] binds 109465812 [ULK1], 109462357 [ATG13] and 109465158 [RB1CC1].
* 109471081 [HIF1A]/109482760 [HIF1A] indirectly activates 109478491 [BNIP3].
* 109478491 [BNIP3] inhibits 109481170 [RHEB] and 109484298 [BCL2L1].
* 109484298 [BCL2L1] inhibits 109462221 [BECN].
* 109470269 [PRKCD] activates 109481359 [JNK].
* 109481359 [JNK] inhibits 109484298 [BCL2L1] by phosphorylation.
* The complex of 109463966 [RRAGA_B] + 109465790 [RRAGC_D] activates the complex of 109471238 [RAPTOR] + 109467011 [DEPTOR] + 109479983 [MTOR] + 109488272 [MLST8].
* 109488272 [MLST8] binds 109479983 [MTOR].
* 109486133 [STK11] activates 109476113 [PRKAA] by phosphorylation.
* 109476113 [PRKAA] activates the complex of 109484627 [TSC2] + 109482615 [TSC1] by phosphorylation.
* 109476113 [PRKAA] inhibits 109471238 [RAPTOR] by phosphorylation.
* 109471238 [RAPTOR] binds 109479983 [MTOR].
* 109470432 [CAMKK2] activates 109476113 [PRKAA] by phosphorylation.
* 109488053 [MAP3K7] activates 109476113 [PRKAA] by phosphorylation.
* 109483558 [PKA] inhibits 109476113 [PRKAA], 109465812 [ULK1], 109462357 [ATG13] and 109472711 [GABARAP] group (109472711 [GABARAP], 109473943 [GABARAP], 109473785 [MAP1LC], 109483719 [MAP1LC]) by phosphorylation.
* 109477077 [ITPR1] inhibits 109462221 [BECN].
* 109480463 [STX17] activates 109471056 [ATG14L].
* 109470694 [SUPT20H] activates 109461492 [ATG9].
* 109481111 [UVRAG] indirectly inhibits 109471056 [ATG14L].
* 109481111 [UVRAG] activates 109477429 [RUBCN] and 109462221 [BECN].
* 109477429 [RUBCN] indirectly inhibits 109463078 [PIK3C3].
* 109481986 [ERN1] indirectly activates 109481359 [JNK].
* 109471572 [EIF2AK3] activates 109480978 [EIF2S1] by phosphorylation.
* 109482791 [EIF2AK4] activates 109480978 [EIF2S1] by phosphorylation.
* 109488040 [DAPK] activates 109462221 [BECN] by phosphorylation.
* 109479724 [PIK3R4] activates 109463078 [PIK3C3].
* 109465470 [MTMR3_4] inhibits 1-Phosphatidyl-1D-myo-inositol 3-phosphate by dephosphorylation.
* 1-Phosphatidyl-1D-myo-inositol 3-phosphate activates 109463290 [WDR45]/109471598 [WDR45] and 109488221 [ZFYVE1].
* 109472904 [MTMR14] inhibits 1-Phosphatidyl-1D-myo-inositol 3-phosphate by dephosphorylation.
* 109471467 [ATG7] activates 109468650 [ATG12] and 109472711 [GABARAP] group.
* 109468650 [ATG12] binds 109488116 [ATG5].
* 109486378 [ATG10L] activates 109468650 [ATG12].
* 109463968 [ATG16L1] binds the complex of 109488116 [ATG5] + 109468650 [ATG12].
* 109468290 [RAB33B]/109477596 [RAB33B] activates 109463968 [ATG16L1].
* The complex of 109468650 [ATG12] + 109488116 [ATG5] + 109463968 [ATG16L1] activates 109485073 [ATG3].
* The complex of 109468650 [ATG12] + 109488116 [ATG5] + 109463968 [ATG16L1] indirectly activates 109472711 [GABARAP] group.
* 109485073 [ATG3] activates 109472711 [GABARAP] group.
* 109475247 [ATG4]/109485816 [ATG4] activates 109472711 [GABARAP] group.
* Phosphatidylethanolamine binds 109472711 [GABARAP] group.
* 109472711 [GABARAP] group binds 109487701 [SQSTM1] group (109487701 [SQSTM1], 109461897 [NBR1], 109479124 [TAX1BP1], 109483943 [TAX1BP1], 109466759 [WDFY3]).
* 109487701 [SQSTM1] group binds 109470688 [RP-L40e] group (109470688 [RP-L40e], 109474942 [RP-S27Ae], 109463599 [UBB_C], 109464746 [UBB_C], 109470766 [UBB_C]).
* 109480463 [STX17] binds 109488119 [SNAP29].
* 109463237 [YKT6] binds 109488119 [SNAP29].
* 109472711 [GABARAP] group binds 109482953 [EPG5], 109487487 [PLEKHM1], 109472974 [VPS11] group (109472974 [VPS11], 109466945 [VPS16], 109487682 [VPS18], 109463343 [VPS33A], 109474764 [VPS39], 109478089 [VPS41]), 109472224 [BIRC6] and 109479037 [GORASP].
* 109482953 [EPG5] binds 109487884 [RAB7A].
* 109479037 [GORASP] binds 109466555 [LAMP1_2] group (109466555 [LAMP1_2], 109466616 [LAMP1_2], 109466617 [LAMP1_2], 109466685 [LAMP1_2], 109466972 [LAMP1_2], 109472939 [LAMP1_2], 109476307 [LAMP1_2], 109478362 [LAMP1_2], 109481197 [LAMP1_2], 109481327 [LAMP1_2], 109481414 [LAMP1_2], 109481434 [LAMP1_2], 109482581 [LAMP1_2], 109486061 [LAMP1_2], 109487002 [LAMP1_2], 109487039 [LAMP1_2]).
* 109472974 [VPS11] group binds 109487884 [RAB7A].
* 109487487 [PLEKHM1] binds 109487884 [RAB7A].

## Genes
* 109463078: phosphatidylinositol 3-kinase catalytic subunit type 3-like [K00914; EC 2.7.1.137]
* 109479966: LOW QUALITY PROTEIN: phosphatidylinositol 4,5-bisphosphate 3-kinase catalytic subunit alpha isoform-like [K00922; EC 2.7.1.153]
* 109480004: phosphatidylinositol 4,5-bisphosphate 3-kinase catalytic subunit delta isoform-like [K00922; EC 2.7.1.153]
* 109485401: phosphatidylinositol-3,4,5-trisphosphate 3-phosphatase and dual-specificity protein phosphatase PTEN [K01110; EC 3.1.3.16, 3.1.3.48, 3.1.3.67]
* 109473040: cathepsin B-like isoform X1 [K01363; EC 3.4.22.1]
* 109469267: cathepsin L1-like isoform X1 [K01365; EC 3.4.22.15]
* 109469276: cathepsin L1-like [K01365; EC 3.4.22.15]
* 109469277: cathepsin L1-like [K01365; EC 3.4.22.15]
* 109469278: cathepsin L1-like [K01365; EC 3.4.22.15]
* 109469281: cathepsin L1-like [K01365; EC 3.4.22.15]
* 109469283: cathepsin L1-like isoform X1 [K01365; EC 3.4.22.15]
* 109469284: cathepsin L1-like [K01365; EC 3.4.22.15]
* 109469285: cathepsin L1-like [K01365; EC 3.4.22.15]
* 109469286: cathepsin L1-like [K01365; EC 3.4.22.15]
* 109479740: cathepsin L1-like [K01365; EC 3.4.22.15]
* 109480487: cathepsin L1-like [K01365; EC 3.4.22.15]
* 109475415: lysosomal aspartic protease-like [K01379; EC 3.4.23.5]
* 109475550: LOW QUALITY PROTEIN: lysosomal aspartic protease-like [K01379; EC 3.4.23.5]
* 109478977: cathepsin D-like [K01379; EC 3.4.23.5]
* 109475961: LOW QUALITY PROTEIN: phosphatidylinositol 3-kinase regulatory subunit alpha-like [K02649]
* 109470688: ubiquitin-60S ribosomal protein L40 [K02927]
* 109474942: ubiquitin-40S ribosomal protein S27a [K02977]
* 109461774: TNF receptor-associated factor 6-like [K03175; EC 2.3.2.27]
* 109486976: TNF receptor-associated factor 6-like isoform X1 [K03175; EC 2.3.2.27]
* 109480978: eukaryotic translation initiation factor 2 subunit 1-like [K03237]
* 109483558: cAMP-dependent protein kinase catalytic subunit alpha isoform X1 [K04345; EC 2.7.11.11]
* 109466296: LOW QUALITY PROTEIN: dual specificity mitogen-activated protein kinase kinase 1-like [K04368; EC 2.7.12.2]
* 109468543: mitogen-activated protein kinase 1-like [K04371; EC 2.7.11.24]
* 109485463: serine/threonine-protein phosphatase 2A catalytic subunit beta isoform [K04382; EC 3.1.3.16]
* 109488053: mitogen-activated protein kinase kinase kinase 7-like [K04427; EC 2.7.11.25]
* 109481359: LOW QUALITY PROTEIN: stress-activated protein kinase JNK-like [K04440; EC 2.7.11.24]
* 109465749: RAC-gamma serine\/threonine-protein kinase-like [K04456; EC 2.7.11.1]
* 109484298: anti-apoptotic protein NR13-like isoform X1 [K04570]
* 109462865: ribosomal protein S6 kinase beta-1-like [K04688; EC 2.7.11.1]
* 109477077: inositol 1,4,5-triphosphate receptor type 1 [K04958]
* 109463591: serine\/threonine-protein kinase TBK1-like [K05410; EC 2.7.11.10]
* 109477818: serine\/threonine-protein kinase TBK1-like [K05410; EC 2.7.11.10]
* 109470269: protein kinase C delta type-like isoform X1 [K06068; EC 2.7.11.13]
* 109462798: 3-phosphoinositide-dependent protein kinase 1-like isoform X1 [K06276; EC 2.7.11.1]
* 109466555: lysosome-associated membrane glycoprotein 1-like [K06528]
* 109466616: lysosome-associated membrane glycoprotein 1-like [K06528]
* 109466617: lysosome-associated membrane glycoprotein 1-like [K06528]
* 109466685: lysosome-associated membrane glycoprotein 1-like [K06528]
* 109466972: lysosome-associated membrane glycoprotein 2-like [K06528]
* 109472939: lysosome-associated membrane glycoprotein 2-like [K06528]
* 109476307: lysosome-associated membrane glycoprotein 1-like [K06528]
* 109478362: lysosome-associated membrane glycoprotein 2-like [K06528]
* 109481197: lysosome-associated membrane glycoprotein 1-like [K06528]
* 109481327: lysosome-associated membrane glycoprotein 1-like [K06528]
* 109481414: lysosome-associated membrane glycoprotein 2-like [K06528]
* 109481434: lysosome-associated membrane glycoprotein 1-like [K06528]
* 109482581: lysosome-associated membrane glycoprotein 1-like [K06528]
* 109486061: uncharacterized protein LOC109486061 [K06528]
* 109487002: lysosome-associated membrane glycoprotein 1-like [K06528]
* 109487039: lysosome-associated membrane glycoprotein 1-like [K06528]
* 109465793: insulin receptor substrate 2 [K07187]
* 109476113: 5'-AMP-activated protein kinase catalytic subunit alpha-2-like isoform X1 [K07198; EC 2.7.11.31]
* 109479983: serine\/threonine-protein kinase mTOR-like [K07203; EC 2.7.11.1]
* 109471238: regulatory-associated protein of mTOR-like [K07204]
* 109482615: tuberous sclerosis 1 [K07206]
* 109484627: tuberous sclerosis 2 [K07207]
* 109481170: Ras homolog enriched in brain [K07208]
* 109486133: serine\/threonine-protein kinase stk11-like [K07298; EC 2.7.11.1]
* 109470432: calcium\/calmodulin-dependent protein kinase kinase 1-like isoform X1 [K07359; EC 2.7.11.17]
* 109481866: GTPase HRas-like isoform X1 [K07827]
* 109484196: GTPase HRas [K07827]
* 109476597: Ras-related protein R-Ras2 [K07830]
* 109478112: Ras-related protein M-Ras [K07831]
* 109474871: ras-related protein Rab-1A [K07874]
* 109487884: ras-related protein Rab-7a [K07897; EC 3.6.5.2]
* 109468954: ras-related protein Rab-8A-like [K07901]
* 109468290: uncharacterized protein LOC109468290 [K07920]
* 109477596: putative Ras-related protein Rab-33 [K07920]
* 109487431: ras-related protein Rab-39B-like [K07925]
* 109488272: target of rapamycin complex subunit lst8-like [K08266]
* 109471081: circadian locomoter output cycles protein kaput-like isoform X1 [K08268]
* 109482760: hypoxia-inducible factor 1-alpha-like isoform X1 [K08268]
* 109462357: autophagy-related protein 13-like [K08331]
* 109479724: phosphoinositide 3-kinase regulatory subunit 4-like [K08333; EC 2.7.11.1]
* 109462221: beclin-1-like [K08334]
* 109468650: ubiquitin-like protein ATG12 [K08336]
* 109471467: ubiquitin-like modifier-activating enzyme ATG7 [K08337]
* 109488116: autophagy protein 5-like isoform X1 [K08339]
* 109472711: gamma-aminobutyric acid receptor-associated protein [K08341]
* 109473943: gamma-aminobutyric acid receptor-associated protein-like 2 [K08341]
* 109475247: cysteine protease ATG4D-like [K08342; EC 3.4.22.-]
* 109485816: cysteine protease ATG4A-like [K08342; EC 3.4.22.-]
* 109485073: ubiquitin-like-conjugating enzyme ATG3 [K08343]
* 109480463: syntaxin-17-like [K08491]
* 109488119: synaptosomal-associated protein 29-like [K08509]
* 109463237: synaptobrevin homolog YKT6-like [K08516]
* 109463599: polyubiquitin-B [K08770]
* 109464746: uncharacterized protein LOC109464746 [K08770]
* 109470766: LOW QUALITY PROTEIN: polyubiquitin-C-like [K08770]
* 109488040: death-associated protein kinase 1-like [K08803; EC 2.7.11.1]
* 109481986: serine\/threonine-protein kinase\/endoribonuclease IRE1-like [K08852; EC 2.7.11.1, 3.1.26.-]
* 109471572: eukaryotic translation initiation factor 2-alpha kinase 3-like [K08860; EC 2.7.11.1]
* 109473785: microtubule-associated proteins 1A/1B light chain 3A-like [K10435]
* 109483719: microtubule-associated proteins 1A/1B light chain 3C-like [K10435]
* 109472224: LOW QUALITY PROTEIN: baculoviral IAP repeat-containing protein 6-like [K10586; EC 2.3.2.23]
* 109487701: sequestosome-1-like isoform X1 [K14381]
* 109478491: BCL2/adenovirus E1B 19 kDa protein-interacting protein 3-like isoform X1 [K15464]
* 109463966: Ras-related GTP-binding protein A/B [K16185]
* 109465790: Ras-related GTP-binding protein C/D [K16186]
* 109482791: eIF-2-alpha kinase GCN2-like [K16196; EC 2.7.11.1]
* 109465158: RB1-inducible coiled-coil protein 1-like [K17589]
* 109488221: zinc finger FYVE domain-containing protein 1-like isoform X1 [K17603]
* 109463978: immunoglobulin-binding protein 1-like [K17606]
* 109486378: LOW QUALITY PROTEIN: ubiquitin-like-conjugating enzyme ATG10 [K17888]
* 109471056: beclin 1-associated autophagy-related key regulator-like isoform X1 [K17889]
* 109463968: autophagy-related protein 16-1-like [K17890]
* 109469951: autophagy-related protein 2 homolog B-like [K17906]
* 109461492: autophagy-related protein 9A-like isoform X1 [K17907]
* 109486800: LOW QUALITY PROTEIN: uncharacterized protein LOC109486800 [K17985]
* 109461897: next to BRCA1 gene 1 protein-like [K17987]
* 109465470: myotubularin-related protein 3/4 [K18082; EC 3.1.3.48, 3.1.3.64, 3.1.3.95]
* 109472904: myotubularin-related protein 14 [K18086; EC 3.1.3.64, 3.1.3.95]
* 109477429: run domain Beclin-1-interacting and cysteine-rich domain-containing protein-like [K19330]
* 109463227: autophagy-related protein 101-like [K19730]
* 109472974: vacuolar protein sorting-associated protein 11 homolog [K20179]
* 109466945: vacuolar protein sorting-associated protein 16 homolog isoform X1 [K20180]
* 109487682: vacuolar protein sorting-associated protein 18 homolog [K20181]
* 109463343: vacuolar protein sorting-associated protein 33A-like [K20182]
* 109474764: vam6/Vps39-like protein isoform X1 [K20183]
* 109478089: vacuolar protein sorting-associated protein 41 homolog isoform X1 [K20184]
* 109467011: DEP domain-containing mTOR-interacting protein-like [K20402]
* 109470694: transcription factor SPT20 homolog [K21245]
* 109471503: nuclear receptor-binding factor 2-like [K21246]
* 109467702: vacuole membrane protein 1 [K21248]
* 109481111: UV radiation resistance associated protein-like [K21249]
* 109479124: calcium-binding and coiled-coil domain-containing protein 1-like [K21347]
* 109483943: tax1-binding protein 1-like [K21347]
* 109465812: serine\/threonine-protein kinase unc-51-like [K21357; EC 2.7.11.1]
* 109466759: WD repeat and FYVE domain-containing protein 3-like [K22262]
* 109463290: WD repeat domain phosphoinositide-interacting protein 3-like [K22991]
* 109471598: WD repeat domain phosphoinositide-interacting protein 4-like [K22991]
* 109487487: pleckstrin homology domain-containing family M member 1-like [K23282]
* 109475158: protein C9orf72-like [K23609]
* 109482382: WD repeat-containing protein 41-like [K23610]
* 109487364: Smith-Magenis syndrome chromosomal region candidate gene 8 protein-like [K23611]
* 109482953: LOW QUALITY PROTEIN: ectopic P granules protein 5 homolog [K23883]
* 109479037: Golgi reassembly-stacking protein [K26797]
